# Cell cycle - Caulobacter - Thioclava nitratireducens
KEGG pathway thw04112
Organism: Thioclava nitratireducens (Prokaryotes > Bacteria > Alphaproteobacteria > Thioclava)
Derived from the reference map by orthology, which does not show that the pathway is active here.
Class: Cellular Processes > Cell growth and death

[Interactions and regulation (reference wiring, genes placed by orthology)]
- BMG03_00005 [dnaA] induces expression of BMG03_12470 [dnaB].
- BMG03_10370 [cckA] activates BMG03_09710 [chpT] by phosphorylation.
- BMG03_09710 [chpT] activates BMG03_03290 [ctrA]/BMG03_11240 [ctrA] by phosphorylation.
- BMG03_03290 [ctrA]/BMG03_11240 [ctrA] induces expression of BMG03_14005 [ftsQ], BMG03_13995 [ftsZ], BMG03_14000 [ftsA], BMG03_14040 [ftsW], BMG03_14035 [murG], BMG03_01530 [ccrM], BMG03_03605 [flp]/BMG03_03610 [flp]/BMG03_08055 [flp] and BMG03_16750 [pleD].
- BMG03_09660 [lon] inhibits BMG03_01530 [ccrM].
- The complex of clpP + BMG03_07615 [clpX] inhibits BMG03_03290 [ctrA]/BMG03_11240 [ctrA].

[Genes]
- BMG03_09660: endopeptidase La [K01338; EC 3.4.21.53]
- clpP (BMG03_07610): ATP-dependent Clp protease proteolytic subunit [K01358; EC 3.4.21.92]
- BMG03_00005: chromosomal replication initiation protein DnaA [K02313]
- BMG03_12470: replicative DNA helicase [K02314; EC 5.6.2.3]
- BMG03_16750: hypothetical protein [K02488; EC 2.7.7.65]
- BMG03_14035: UDP-N-acetylglucosamine--N-acetylmuramyl-(pentapeptide) pyrophosphoryl-undecaprenol N-acetylglucosamine transferase [K02563; EC 2.4.1.227]
- BMG03_03605: hypothetical protein [K02651]
- BMG03_03610: hypothetical protein [K02651]
- BMG03_08055: hypothetical protein [K02651]
- BMG03_13995: cell division protein FtsZ [K03531]
- BMG03_07615: ATP-dependent protease ATP-binding subunit ClpX [K03544]
- BMG03_14040: cell division protein FtsW [K03588; EC 2.4.99.28]
- BMG03_14005: cell division protein FtsQ [K03589]
- BMG03_14000: cell division protein FtsA [K03590]
- BMG03_11330: RIP metalloprotease RseP [K11749; EC 3.4.24.-]
- BMG03_01530: modification methylase [K13581; EC 2.1.1.72]
- BMG03_03290: transcriptional regulator [K13584]
- BMG03_11240: DNA-binding response regulator [K13584]
- BMG03_10370: hybrid sensor histidine kinase/response regulator [K13587; EC 2.7.13.3]
- BMG03_09710: hypothetical protein [K13588]
